Gut microbiome atlas model msp_1370: Pyruvate metabolism
Organism: unclassified RF39 Mollicutes (metagenomic species pangenome msp_1370)
6 reactions.
The model file names no subsystems; reactions are grouped by the subsystem or pathway that their identifiers have in BiGG, VMH, KEGG or MetaCyc, so a group may be only a fragment of its pathway.

1. ATP:pyruvate,orthophosphate phosphotransferase, EC 2.7.9.1
   PPi + AMP + Phosphoenolpyruvate => ATP + Phosphate + Pyruvate + H+  (cytosol)

2. Pyruvate:oxygen 2-oxidoreductase (phosphorylating), EC 1.2.3.3
   O2 + Phosphate + Pyruvate + 2 H+ => CO2 + H2O2 + Acetylphosphate  (cytosol)

3. Acetyl-CoA:formate C-acetyltransferase, EC 2.3.1.54
   CoA + Pyruvate => Acetyl-CoA + Formate  (cytosol)

4. (S)-lactaldehyde:NAD+ oxidoreductase, EC 1.2.1.21, 1.2.1.22
   H2O + NAD + L-Lactaldehyde => NADH + 2 H+ + L-Lactate  (cytosol)

5. S-(2-Hydroxyacyl)glutathione hydrolase, EC 3.1.2.6
   H2O + (R)-S-Lactoylglutathione => GSH + H+ + D-Lactate  (cytosol)

6. NTP:pyruvate O2-phosphotransferase, EC 2.7.1.40
   Phosphoenolpyruvate + NDP => Pyruvate + NTP  (cytosol)